Organism: Eurystomus gularis. Proteins placed by automatic annotation (unreviewed entries).

Sub-pathway: S-adenosylmethioninamine from S-adenosyl-L-methionine
Step 1 of 1: adenosylmethionine decarboxylase (EC 4.1.1.50). Genes: Amd1 (EURGUL_R10783, A0A7L4DJS3)
  S-adenosyl-L-methionine + H(+) = S-adenosyl 3-(methylsulfanyl)propylamine + CO2 [RHEA:15981]

Pathway: S-adenosylmethioninamine biosynthesis (amine and polyamine biosynthesis) in Eurystomus gularis.
